Fatty acid degradation - Pongo abelii (Sumatran orangutan)
KEGG pathway pon00071
Organism: Pongo abelii (Sumatran orangutan) (Eukaryotes > Animals > Mammals > Primates)
Genes are placed on KEGG's reference pathway by orthology. The organism may not use every step.
Class: Metabolism > Lipid metabolism

beta-Oxidation (module M00087, complete in this genome)
(1) Palmitoyl-CoA => trans-Hexadec-2-enoyl-CoA. Palmitoyl-CoA + FAD <=> trans-Hexadec-2-enoyl-CoA + FADH2 (R01279, EC 1.3.3.6, 1.3.8.7, 1.3.8.8, 1.3.8.9). Catalysed by acyl-CoA oxidase: ACOX1 (100172283), ACOX3 (100172575); acyl-CoA dehydrogenase: ACADM (100440026); long-chain-acyl-CoA dehydrogenase: ACADL (100440170); very long chain acyl-CoA dehydrogenase: ACADVL (100454381).
(2) trans-Hexadec-2-enoyl-CoA <=> (S)-3-Hydroxyhexadecanoyl-CoA. (S)-3-Hydroxyhexadecanoyl-CoA <=> trans-Hexadec-2-enoyl-CoA + H2O (R04738, EC 4.2.1.17). Catalysed by enoyl-CoA hydratase: ECHS1 (100173612); enoyl-CoA hydratase / 3-hydroxyacyl-CoA dehydrogenase / 3,2-trans-enoyl-CoA isomerase: EHHADH (100174685); enoyl-CoA hydratase / long-chain 3-hydroxyacyl-CoA dehydrogenase: HADHA (100172963).
(3) (S)-3-Hydroxyhexadecanoyl-CoA <=> 3-Oxopalmitoyl-CoA. (S)-3-Hydroxyhexadecanoyl-CoA + NAD+ <=> 3-Oxopalmitoyl-CoA + NADH + H+ (R04737, EC 1.1.1.211, 1.1.1.35). Catalysed by 3-hydroxyacyl-CoA dehydrogenase: HADH (100447416); enoyl-CoA hydratase / 3-hydroxyacyl-CoA dehydrogenase / 3,2-trans-enoyl-CoA isomerase: EHHADH; enoyl-CoA hydratase / long-chain 3-hydroxyacyl-CoA dehydrogenase: HADHA.
(4) 3-Oxopalmitoyl-CoA <=> Tetradecanoyl-CoA + Acetyl-CoA. Tetradecanoyl-CoA + Acetyl-CoA <=> CoA + 3-Oxopalmitoyl-CoA (R03991, EC 2.3.1.16). Catalysed by acetyl-CoA acyltransferase 2: ACAA2 (100171644); acetyl-CoA acyltransferase: HADHB (100451914); acetyl-CoA acyltransferase 1: ACAA1 (100461213).
(5) Tetradecanoyl-CoA => trans-Tetradec-2-enoyl-CoA. Tetradecanoyl-CoA + FAD <=> trans-Tetradec-2-enoyl-CoA + FADH2 (R03990, EC 1.3.3.6, 1.3.8.7, 1.3.8.8, 1.3.8.9). Catalysed by acyl-CoA oxidase: ACOX1, ACOX3; acyl-CoA dehydrogenase: ACADM; long-chain-acyl-CoA dehydrogenase: ACADL; very long chain acyl-CoA dehydrogenase: ACADVL.
(6) trans-Tetradec-2-enoyl-CoA <=> (S)-3-Hydroxytetradecanoyl-CoA. (S)-3-Hydroxytetradecanoyl-CoA <=> trans-Tetradec-2-enoyl-CoA + H2O (R04740, EC 4.2.1.17). Catalysed by enoyl-CoA hydratase: ECHS1; enoyl-CoA hydratase / 3-hydroxyacyl-CoA dehydrogenase / 3,2-trans-enoyl-CoA isomerase: EHHADH; enoyl-CoA hydratase / long-chain 3-hydroxyacyl-CoA dehydrogenase: HADHA.
(7) (S)-3-Hydroxytetradecanoyl-CoA <=> 3-Oxotetradecanoyl-CoA. (S)-3-Hydroxytetradecanoyl-CoA + NAD+ <=> 3-Oxotetradecanoyl-CoA + NADH (R04739, EC 1.1.1.211, 1.1.1.35). Catalysed by 3-hydroxyacyl-CoA dehydrogenase: HADH; enoyl-CoA hydratase / 3-hydroxyacyl-CoA dehydrogenase / 3,2-trans-enoyl-CoA isomerase: EHHADH; enoyl-CoA hydratase / long-chain 3-hydroxyacyl-CoA dehydrogenase: HADHA.
(8) 3-Oxotetradecanoyl-CoA <=> Lauroyl-CoA + Acetyl-CoA. Lauroyl-CoA + Acetyl-CoA <=> CoA + 3-Oxotetradecanoyl-CoA (R03858, EC 2.3.1.16). Catalysed by acetyl-CoA acyltransferase 2: ACAA2; acetyl-CoA acyltransferase: HADHB; acetyl-CoA acyltransferase 1: ACAA1.
(9) Lauroyl-CoA => 2-trans-Dodecenoyl-CoA. Lauroyl-CoA + FAD <=> 2-trans-Dodecenoyl-CoA + FADH2 (R03857, EC 1.3.3.6, 1.3.8.7, 1.3.8.8). Catalysed by acyl-CoA oxidase: ACOX1, ACOX3; acyl-CoA dehydrogenase: ACADM; long-chain-acyl-CoA dehydrogenase: ACADL.
(10) 2-trans-Dodecenoyl-CoA <=> (S)-3-Hydroxydodecanoyl-CoA. (S)-3-Hydroxydodecanoyl-CoA <=> 2-trans-Dodecenoyl-CoA + H2O (R04170, EC 4.2.1.17). Catalysed by enoyl-CoA hydratase: ECHS1; enoyl-CoA hydratase / 3-hydroxyacyl-CoA dehydrogenase / 3,2-trans-enoyl-CoA isomerase: EHHADH; enoyl-CoA hydratase / long-chain 3-hydroxyacyl-CoA dehydrogenase: HADHA.
(11) (S)-3-Hydroxydodecanoyl-CoA <=> 3-Oxododecanoyl-CoA. (S)-3-Hydroxydodecanoyl-CoA + NAD+ <=> 3-Oxododecanoyl-CoA + NADH + H+ (R04741, EC 1.1.1.211, 1.1.1.35). Catalysed by 3-hydroxyacyl-CoA dehydrogenase: HADH; enoyl-CoA hydratase / 3-hydroxyacyl-CoA dehydrogenase / 3,2-trans-enoyl-CoA isomerase: EHHADH; enoyl-CoA hydratase / long-chain 3-hydroxyacyl-CoA dehydrogenase: HADHA.
(12) 3-Oxododecanoyl-CoA <=> Decanoyl-CoA + Acetyl-CoA. Decanoyl-CoA + Acetyl-CoA <=> CoA + 3-Oxododecanoyl-CoA (R04742, EC 2.3.1.16). Catalysed by acetyl-CoA acyltransferase 2: ACAA2; acetyl-CoA acyltransferase: HADHB; acetyl-CoA acyltransferase 1: ACAA1.
(13) Decanoyl-CoA => trans-Dec-2-enoyl-CoA. Decanoyl-CoA + FAD <=> trans-Dec-2-enoyl-CoA + FADH2 (R04754, EC 1.3.3.6, 1.3.8.7, 1.3.8.8). Catalysed by acyl-CoA oxidase: ACOX1, ACOX3; acyl-CoA dehydrogenase: ACADM; long-chain-acyl-CoA dehydrogenase: ACADL.
(14) trans-Dec-2-enoyl-CoA <=> (S)-Hydroxydecanoyl-CoA. (S)-Hydroxydecanoyl-CoA <=> trans-Dec-2-enoyl-CoA + H2O (R04744, EC 4.2.1.17). Catalysed by enoyl-CoA hydratase: ECHS1; enoyl-CoA hydratase / 3-hydroxyacyl-CoA dehydrogenase / 3,2-trans-enoyl-CoA isomerase: EHHADH; enoyl-CoA hydratase / long-chain 3-hydroxyacyl-CoA dehydrogenase: HADHA.
(15) (S)-Hydroxydecanoyl-CoA <=> 3-Oxodecanoyl-CoA. (S)-Hydroxydecanoyl-CoA + NAD+ <=> 3-Oxodecanoyl-CoA + NADH + H+ (R04743, EC 1.1.1.211, 1.1.1.35). Catalysed by 3-hydroxyacyl-CoA dehydrogenase: HADH; enoyl-CoA hydratase / 3-hydroxyacyl-CoA dehydrogenase / 3,2-trans-enoyl-CoA isomerase: EHHADH; enoyl-CoA hydratase / long-chain 3-hydroxyacyl-CoA dehydrogenase: HADHA.
(16) 3-Oxodecanoyl-CoA <=> Octanoyl-CoA + Acetyl-CoA. Octanoyl-CoA + Acetyl-CoA <=> CoA + 3-Oxodecanoyl-CoA (R03778, EC 2.3.1.16). Catalysed by acetyl-CoA acyltransferase 2: ACAA2; acetyl-CoA acyltransferase: HADHB; acetyl-CoA acyltransferase 1: ACAA1.
(17) Octanoyl-CoA => trans-Oct-2-enoyl-CoA. Octanoyl-CoA + FAD <=> trans-Oct-2-enoyl-CoA + FADH2 (R03777, EC 1.3.3.6, 1.3.8.7, 1.3.8.8). Catalysed by acyl-CoA oxidase: ACOX1, ACOX3; acyl-CoA dehydrogenase: ACADM; long-chain-acyl-CoA dehydrogenase: ACADL.
(18) trans-Oct-2-enoyl-CoA <=> (S)-3-Hydroxyoctanoyl-CoA. (S)-3-Hydroxyoctanoyl-CoA <=> trans-Oct-2-enoyl-CoA + H2O (R04746, EC 4.2.1.17). Catalysed by enoyl-CoA hydratase: ECHS1; enoyl-CoA hydratase / 3-hydroxyacyl-CoA dehydrogenase / 3,2-trans-enoyl-CoA isomerase: EHHADH; enoyl-CoA hydratase / long-chain 3-hydroxyacyl-CoA dehydrogenase: HADHA.
(19) (S)-3-Hydroxyoctanoyl-CoA <=> 3-Oxooctanoyl-CoA. (S)-3-Hydroxyoctanoyl-CoA + NAD+ <=> 3-Oxooctanoyl-CoA + NADH + H+ (R04745, EC 1.1.1.211, 1.1.1.35). Catalysed by 3-hydroxyacyl-CoA dehydrogenase: HADH; enoyl-CoA hydratase / 3-hydroxyacyl-CoA dehydrogenase / 3,2-trans-enoyl-CoA isomerase: EHHADH; enoyl-CoA hydratase / long-chain 3-hydroxyacyl-CoA dehydrogenase: HADHA.
(20) 3-Oxooctanoyl-CoA <=> Hexanoyl-CoA + Acetyl-CoA. Hexanoyl-CoA + Acetyl-CoA <=> CoA + 3-Oxooctanoyl-CoA (R04747, EC 2.3.1.16). Catalysed by acetyl-CoA acyltransferase 2: ACAA2; acetyl-CoA acyltransferase: HADHB; acetyl-CoA acyltransferase 1: ACAA1.
(21) Hexanoyl-CoA => trans-Hex-2-enoyl-CoA. Hexanoyl-CoA + FAD <=> trans-Hex-2-enoyl-CoA + FADH2 (R04751, EC 1.3.3.6, 1.3.8.1, 1.3.8.5, 1.3.8.7, 1.3.8.8). Catalysed by acyl-CoA oxidase: ACOX1, ACOX3; butyryl-CoA dehydrogenase: ACADS (100172331); acyl-CoA dehydrogenase: ACADM; long-chain-acyl-CoA dehydrogenase: ACADL; short-chain 2-methylacyl-CoA dehydrogenase: ACADSB (100171571).
(22) trans-Hex-2-enoyl-CoA <=> (S)-Hydroxyhexanoyl-CoA. (S)-Hydroxyhexanoyl-CoA <=> trans-Hex-2-enoyl-CoA + H2O (R04749, EC 4.2.1.17). Catalysed by enoyl-CoA hydratase: ECHS1; enoyl-CoA hydratase / 3-hydroxyacyl-CoA dehydrogenase / 3,2-trans-enoyl-CoA isomerase: EHHADH; enoyl-CoA hydratase / long-chain 3-hydroxyacyl-CoA dehydrogenase: HADHA.
(23) (S)-Hydroxyhexanoyl-CoA <=> 3-Oxohexanoyl-CoA. (S)-Hydroxyhexanoyl-CoA + NAD+ <=> 3-Oxohexanoyl-CoA + NADH + H+ (R04748, EC 1.1.1.211, 1.1.1.35). Catalysed by 3-hydroxyacyl-CoA dehydrogenase: HADH; enoyl-CoA hydratase / 3-hydroxyacyl-CoA dehydrogenase / 3,2-trans-enoyl-CoA isomerase: EHHADH; enoyl-CoA hydratase / long-chain 3-hydroxyacyl-CoA dehydrogenase: HADHA.
(24) 3-Oxohexanoyl-CoA <=> Butanoyl-CoA + Acetyl-CoA. Acetyl-CoA + Butanoyl-CoA <=> CoA + 3-Oxohexanoyl-CoA (R01177, EC 2.3.1.16, 2.3.1.9). Catalysed by acetyl-CoA C-acetyltransferase: ACAT2 (100172365), ACAT1 (100448951); acetyl-CoA acyltransferase 2: ACAA2; acetyl-CoA acyltransferase: HADHB; acetyl-CoA acyltransferase 1: ACAA1.
(25) Butanoyl-CoA => Crotonoyl-CoA. Butanoyl-CoA + FAD <=> FADH2 + Crotonoyl-CoA (R01175, EC 1.3.3.6, 1.3.8.1, 1.3.8.7). Catalysed by acyl-CoA oxidase: ACOX1, ACOX3; butyryl-CoA dehydrogenase: ACADS; acyl-CoA dehydrogenase: ACADM; short-chain 2-methylacyl-CoA dehydrogenase: ACADSB.
(26) Crotonoyl-CoA <=> (S)-3-Hydroxybutanoyl-CoA. (S)-3-Hydroxybutanoyl-CoA <=> Crotonoyl-CoA + H2O (R03026, EC 4.2.1.17). Catalysed by enoyl-CoA hydratase: ECHS1; enoyl-CoA hydratase / 3-hydroxyacyl-CoA dehydrogenase / 3,2-trans-enoyl-CoA isomerase: EHHADH; enoyl-CoA hydratase / long-chain 3-hydroxyacyl-CoA dehydrogenase: HADHA.
(27) (S)-3-Hydroxybutanoyl-CoA <=> Acetoacetyl-CoA. (S)-3-Hydroxybutanoyl-CoA + NAD+ <=> Acetoacetyl-CoA + NADH + H+ (R01975, EC 1.1.1.35). Catalysed by 3-hydroxyacyl-CoA dehydrogenase: HADH; enoyl-CoA hydratase / 3-hydroxyacyl-CoA dehydrogenase / 3,2-trans-enoyl-CoA isomerase: EHHADH.
(28) Acetoacetyl-CoA <=> Acetyl-CoA. 2 Acetyl-CoA <=> CoA + Acetoacetyl-CoA (R00238, EC 2.3.1.16, 2.3.1.9). Catalysed by acetyl-CoA C-acetyltransferase: ACAT2, ACAT1; acetyl-CoA acyltransferase 2: ACAA2; acetyl-CoA acyltransferase: HADHB; acetyl-CoA acyltransferase 1: ACAA1.

Further reactions
* Hexadecanoic acid <=> Palmitoyl-CoA. ATP + Hexadecanoic acid + CoA <=> AMP + Palmitoyl-CoA + Diphosphate (R01280, EC 6.2.1.3). Catalysed by long-chain-fatty-acid---CoA ligase: ACSL1 (100172543), ACSL3 (100174659), ACSL5 (100434441), ACSL6 (100445181), ACSL4 (100462347); long-chain-fatty-acid---CoA ligase: ACSBG2 (100436595), ACSBG1 (100452401).
* L-Palmitoylcarnitine => Palmitoyl-CoA. Palmitoyl-CoA + L-Carnitine <=> CoA + L-Palmitoylcarnitine (R01923, EC 2.3.1.21). Catalysed by carnitine O-palmitoyltransferase 1, liver isoform: CPT1A (100446735); carnitine O-palmitoyltransferase 2: CPT2 (100442465); carnitine O-palmitoyltransferase 1, muscle isoform: CPT1B (100444942); carnitine O-palmitoyltransferase 1, brain isoform: CPT1C (100172407).
* Glutaryl-CoA => Crotonoyl-CoA. Glutaryl-CoA + FAD <=> FADH2 + Crotonoyl-CoA + CO2 (R02487, EC 1.3.8.6). Catalysed by glutaryl-CoA dehydrogenase: GCDH (100174690).
* cis,cis-3,6-Dodecadienoyl-CoA <=> trans,cis-Lauro-2,6-dienoyl-CoA (R04756, EC 5.3.3.8). Catalysed by enoyl-CoA hydratase / 3-hydroxyacyl-CoA dehydrogenase / 3,2-trans-enoyl-CoA isomerase: EHHADH; Delta3-Delta2-enoyl-CoA isomerase: ECI1 (100448009); Delta3-Delta2-enoyl-CoA isomerase: ECI2 (100459134).
* Primary alcohol <=> Aldehyde. Primary alcohol + NAD+ <=> Aldehyde + NADH + H+ (R00623, EC 1.1.1.1). Catalysed by S-(hydroxymethyl)glutathione dehydrogenase / alcohol dehydrogenase: ADH5 (100450815); alcohol dehydrogenase 1/7: ADH1A (100172370), 100451932, ADH1B (100452306), ADH7 (100454155); alcohol dehydrogenase 6: ADH6 (100173203); alcohol dehydrogenase 4: ADH4 (100451184).
* Aldehyde <=> Fatty acid. Aldehyde + NAD+ + H2O <=> Fatty acid + NADH + H+ (R00631, EC 1.2.1.3). Catalysed by aldehyde dehydrogenase (NAD+): ALDH3A2 (100171557), ALDH2 (100171596), ALDH1B1 (100174654), ALDH1B1 (129047785); aldehyde dehydrogenase family 9 member A1: ALDH9A1 (100173126); aldehyde dehydrogenase family 7 member A1: 100451192, ALDH7A1 (100461726).
* Fatty acid => omega-Hydroxy fatty acid. Fatty acid + Oxygen + [Reduced NADPH---hemoprotein reductase] <=> omega-Hydroxy fatty acid + [Oxidized NADPH---hemoprotein reductase] + H2O (R01348, EC 1.14.14.80). Catalysed by long-chain fatty acid omega-monooxygenase: CYP2U1 (100172128).

Modules complete in this genome
* beta-Oxidation, acyl-CoA synthesis (M00086)
* beta-Oxidation (M00087)
